Organism: Candidatus Kinetoplastidibacterium desouzai TCC079E. Proteins placed by automatic annotation (unreviewed entries).

Sub-pathway: pyridoxal 5'-phosphate from pyridoxine 5'-phosphate
Step 1 of 1: pyridoxal 5'-phosphate synthase (EC 1.4.3.5). Genes: pdxH (CDSE_0853, M1LSJ9)
  pyridoxine 5'-phosphate + O2 = pyridoxal 5'-phosphate + H2O2 [RHEA:15149]
  pyridoxamine 5'-phosphate + O2 + H2O = pyridoxal 5'-phosphate + H2O2 + NH4(+) [RHEA:15817]

Pathway: pyridoxal 5'-phosphate salvage (cofactor metabolism) in Candidatus Kinetoplastidibacterium desouzai TCC079E.
